# Nucleotide metabolism > purines > ribonucleotide (RN) anabolism > glycinamide RN synthetase (GARS)

Organism: Ceratophyllum demersum
Source: MapMan bin assignment (PLAZA 5.0)

Genes assigned to this bin (2):
- CDE02G0137
- CDE04G1010

Identifier: 6.1.1.2
Parent bin: Nucleotide metabolism > purines > ribonucleotide (RN) anabolism
